One subsystem of Path2Models BMID000000141104, a genome-scale metabolic model of Sorghum bicolor: 18 reactions and 13 genes.
The model assigns no subsystems; reactions are grouped by the KEGG pathway of their KEGG reaction, so a group may be only a fragment of its pathway. Arrows are two-way because the pipeline did not curate directions.

1. dihydrofolate:NAD+ oxidoreductase, EC 1.5.1.3
   H(+) + NADH(2-) + folate <=> dihydrofolate(2-) + NAD(+)  (intracellular)
   Genes: SORBI_05g016730
   KEGG R02235

2. 5,6,7,8-tetrahydrofolate:NAD+ oxidoreductase, EC 1.5.1.3
   H(+) + NADH(2-) + dihydrofolate(2-) <=> (6S)-5,6,7,8-tetrahydrofolate + NAD(+)  (intracellular)
   Genes: SORBI_05g016730
   KEGG R00936

3. 5,6,7,8-tetrahydrofolate:NAD+ oxidoreductase, EC 1.5.1.3
   2 H(+) + 2 NADH(2-) + folate <=> (6S)-5,6,7,8-tetrahydrofolate + 2 NAD(+)  (intracellular)
   Genes: SORBI_05g016730
   KEGG R00937

4. 5,6,7,8-tetrahydrofolate:NADP+ oxidoreductase, EC 1.5.1.3
   H(+) + dihydrofolate(2-) + NADPH <=> NADP(+) + (6S)-5,6,7,8-tetrahydrofolate  (intracellular)
   Genes: SORBI_05g016730
   KEGG R00939

5. dihydrofolate:NADP+ oxidoreductase, EC 1.5.1.3
   H(+) + NADPH + folate <=> dihydrofolate(2-) + NADP(+)  (intracellular)
   Genes: SORBI_05g016730
   KEGG R02236

6. 7,8-dihydropteroate:L-glutamate ligase (ADP-forming), EC 6.3.2.12, 6.3.2.17
   H(+) + dihydrofolate(2-) + ADP + phosphate <=> ATP + L-glutamate + 7,8-dihydropteroate  (intracellular)
   Genes: SORBI_01g017810
   KEGG R02237

7. 2-amino-4-hydroxy-6-hydroxymethyl-7,8-dihydropteridine-diphosphate:4-aminobenzoate 2-amino-4-hydroxydihydropteridine-6-methenyltransferase, EC 2.5.1.15
   2-Amino-4-hydroxy-6-hydroxymethyl-7,8-dihydropteridine diphosphate + 4-aminobenzoate <=> diphosphate(3-) + 7,8-dihydropteroate  (intracellular)
   Genes: SORBI_02g039380 or SORBI_03g012700
   KEGG R03067

8. 2-amino-4-hydroxy-6-hydroxymethyl-7,8-dihydropteridine:4-aminobenzoate 2-amino-4-hydroxydihydropteridine-6-methenyltransferase, EC 2.5.1.15
   H2O + 7,8-dihydropteroate <=> 4-aminobenzoate + 2-amino-6-(hydroxymethyl)-7,8-dihydropteridin-4-ol  (intracellular)
   Genes: SORBI_02g039380 or SORBI_03g012700
   KEGG R03066

9. ATP:2-amino-4-hydroxy-6-hydroxymethyl-7,8-dihydropteridine 6'-pyrophosphotransferase, EC 2.7.6.3
   H(+) + 2-Amino-4-hydroxy-6-hydroxymethyl-7,8-dihydropteridine diphosphate + AMP <=> ATP + 2-amino-6-(hydroxymethyl)-7,8-dihydropteridin-4-ol  (intracellular)
   Genes: SORBI_02g039380 or SORBI_03g012700
   KEGG R03503

10. 2-amino-4-hydroxy-6-(D-erythro-1,2,3-trihydroxypropyl)-7,8-dihydropteridine glycolaldehyde-lyase, EC 4.1.2.25
   7,8-dihydroneopterin <=> glycolaldehyde + 2-amino-6-(hydroxymethyl)-7,8-dihydropteridin-4-ol  (intracellular)
   Genes: SORBI_07g024490
   KEGG R03504

11. GTP 8,9-lyase (cyclic pyranopterin monophosphate-forming), EC 4.1.99.18
   H2O + GTP <=> diphosphate(3-) + cyclic pyranopterin monophosphate hydrate  (intracellular)
   Genes: SORBI_06g018990
   KEGG R09394

12. R09395
   cyclic pyranopterin monophosphate hydrate + 2 a sulfur acceptor <=> Molybdopterin  (intracellular)
   Genes: SORBI_04g003220 or SORBI_04g022920
   KEGG R09395

13. chorismate:L-glutamine aminotransferase, EC 2.6.1.85
   chorismate(2-) + L-glutamine zwitterion <=> 4-amino-4-deoxychorismate(1-) + L-glutamate  (intracellular)
   Genes: SORBI_10g028850
   KEGG R01716

14. Tetrahydrofolyl-[Glu](n):L-glutamate gamma-ligase (ADP-forming), EC 6.3.2.17
   Tetrahydrofolyl-[Glu](n) + ATP + L-glutamate <=> Tetrahydrofolyl-[Glu](n) + ADP + phosphate  (intracellular)
   Genes: SORBI_01g017810
   KEGG R04241

15. tetrahydropteroyl-poly-gamma-glutamate gamma-glutamylhydrolase, EC 3.4.19.9
   (6S)-5,6,7,8-tetrahydrofolate + L-glutamate <=> Tetrahydrofolyl-[Glu](n) + H2O  (intracellular)
   Genes: SORBI_09g025670 or SORBI_09g025680 or SORBI_09g025690
   KEGG R04242

16. Tetrahydrofolate:L-glutamate gamma-ligase (ADP-forming), EC 6.3.2.17
   ATP + (6S)-5,6,7,8-tetrahydrofolate + L-glutamate <=> a tetrahydrofolate-glutamate + ADP + phosphate  (intracellular)
   Genes: SORBI_01g017810
   KEGG R00942

17. 5,6,7,8-tetrahydrofolate:NADP+ oxidoreductase, EC 1.5.1.3
   2 H(+) + 2 NADPH + folate <=> 2 NADP(+) + (6S)-5,6,7,8-tetrahydrofolate  (intracellular)
   Genes: SORBI_05g016730
   KEGG R00940

18. 2-Amino-4-hydroxy-6-(erythro-1,2,3-trihydroxypropyl) dihydropteridine triphosphate phosphohydrolase (alkaline optimum), EC 3.1.3.1
   3 H2O + 7,8-dihydroneopterin 3'-triphosphate(4-) <=> 2 H(+) + 3 phosphate + 7,8-dihydroneopterin  (intracellular)
   Genes: SORBI_04g024540
   KEGG R04620

Subsystem: Folate biosynthesis